A KEGG organism pathway
Organism: Equus asinus (ass) (Eukaryotes > Animals > Mammals > Perissodactyla)
Projected from a reference pathway through KEGG orthologs, so not all of it need apply to this organism.

Reactions:
* Ammonia => Carbamoyl phosphate. 2 ATP + Ammonia + CO2 + H2O <=> 2 ADP + Orthophosphate + Carbamoyl phosphate (R00149, EC 6.3.4.16). Catalysed by carbamoyl-phosphate synthase (ammonia): CPS1 (106843053).
* Ammonia => L-Glutamine. ATP + L-Glutamate + Ammonia <=> ADP + Orthophosphate + L-Glutamine (R00253, EC 6.3.1.2). Catalysed by glutamine synthetase: GLUL (106833909), 106845663.
* L-Glutamate <=> Ammonia. L-Glutamate + NAD+ + H2O <=> 2-Oxoglutarate + Ammonia + NADH + H+ (R00243, EC 1.4.1.3). Catalysed by glutamate dehydrogenase (NAD(P)+): GLUD1 (106831371), 106833235.
* L-Glutamate <=> Ammonia. L-Glutamate + NADP+ + H2O <=> 2-Oxoglutarate + Ammonia + NADPH + H+ (R00248, EC 1.4.1.3). Catalysed by glutamate dehydrogenase (NAD(P)+): GLUD1, 106833235.
* CO2 => HCO3-. HCO3- + H+ <=> CO2 + H2O (R10092, EC 4.2.1.1). Catalysed by carbonic anhydrase: 106826776, CA3 (106829851), CA1 (106829852), CA13 (106829853), CA12 (106837244), CA7 (106839525), CA5B (106841575), CA8 (106841674), CA14 (106846549), CA9 (106846980), CA6 (106847604), CA5A (106847790); carbonic anhydrase 2: CA2 (106829849); carbonic anhydrase 4: CA4 (106844694).

Name of this pathway: Nitrogen metabolism - Equus asinus (ass)
KEGG pathway eai00910
Class: Metabolism > Energy metabolism
